Ribosome - Planococcus maritimus
KEGG pathway pmat03010
Organism: Planococcus maritimus (Prokaryotes > Bacteria > Bacilli > Planococcus)
Projected from a reference pathway through KEGG orthologs, so not all of it need apply to this organism.
Only part of this genome's gene assignments is listed here.
Class: Genetic Information Processing > Translation

[Genes]
  BBI11_01620: 50S ribosomal protein L15 [K02876]
  BBI11_01545: 50S ribosomal protein L2 [K02886]
  BBI11_07905: 50S ribosomal protein L21 [K02888]
  BBI11_01135: 50S ribosomal protein L25/general stress protein Ctc [K02897]
  BBI11_10885: 50S ribosomal protein L28 [K02902]
  BBI11_01650: 30S ribosomal protein S11 [K02948]
  BBI11_01550: 30S ribosomal protein S19 [K02965]
  BBI11_07265: 30S ribosomal protein S4 [K02986]
  BBI11_01595: 30S ribosomal protein S8 [K02994]
